A KEGG organism pathway
Organism: Rothia terrae (Prokaryotes > Bacteria > Actinomycetota > Rothia)
Projected from a reference pathway through KEGG orthologs, so not all of it need apply to this organism.

## Reactions
* L-Alanine <=> D-Alanine (R00401, EC 5.1.1.1). Catalysed by alanine racemase: alr (IDM49_03490).
* D-Alanine => D-Alanyl-D-alanine. ATP + 2 D-Alanine <=> ADP + Orthophosphate + D-Alanyl-D-alanine (R01150, EC 6.3.2.4). Catalysed by D-alanine-D-alanine ligase: IDM49_04970.
* D-Glutamine => D-Glutamate. D-Glutamine + H2O <=> D-Glutamate + Ammonia (R01579, EC 3.5.1.2). Catalysed by glutaminase: IDM49_03745; phosphoribosylformylglycinamidine synthase subunit PurQ / glutaminase: purQ (IDM49_10220).
* D-Glutamate => UDP-N-acetylmuramoyl-L-alanyl-D-glutamate. ATP + UDP-N-acetylmuramoyl-L-alanine + D-Glutamate <=> ADP + Orthophosphate + UDP-N-acetylmuramoyl-L-alanyl-D-glutamate (R02783, EC 6.3.2.9). Catalysed by UDP-N-acetylmuramoylalanine--D-glutamate ligase: IDM49_07545.
* L-Glutamate <=> D-Glutamate (R00260, EC 5.1.1.3). Catalysed by glutamate racemase: IDM49_04755.
* LL-2,6-Diaminoheptanedioate <=> meso-2,6-Diaminoheptanedioate (R02735, EC 5.1.1.7). Catalysed by diaminopimelate epimerase: IDM49_08185.
* meso-2,6-Diaminoheptanedioate => L-Lysine. meso-2,6-Diaminoheptanedioate <=> L-Lysine + CO2 (R00451, EC 4.1.1.20). Catalysed by diaminopimelate decarboxylase: IDM49_01440, lysA (IDM49_04575).

This pathway is D-Amino acid metabolism - Rothia terrae.
KEGG pathway rter00470
Class: Metabolism > Metabolism of other amino acids
